EMBL GEMs Nocardia cyriacigeorgica GUH 2: Membrane Lipid Metabolism
Organism: Nocardia cyriacigeorgica GUH 2
51 reactions and 36 genes.
The model file names no subsystems; reactions are grouped by the subsystem or pathway that their identifiers have in BiGG, VMH, KEGG or MetaCyc, so a group may be only a fragment of its pathway.

1. Acyl-CoA dehydrogenase (butanoyl-CoA), EC 1.3.99.3
   Butanoyl-CoA + FAD <-> Crotonoyl-CoA + FADH2  (cytosol)
   Genes: WP_014348835.1 or WP_014349344.1 or WP_014349384.1 or WP_014350761.1 or WP_014352621.1 or WP_014352975.1 or WP_014353505.1 or WP_048833580.1

2. 3-hydroxyacyl-CoA dehydratase (3-hydroxybutanoyl-CoA), EC 4.2.1.55
   (S)-3-Hydroxybutanoyl-CoA <-> Crotonoyl-CoA + H2O  (cytosol)
   Genes: WP_014348687.1 or WP_014348832.1 or WP_014349303.1 or WP_014349387.1 or WP_014350568.1 or WP_014351227.1 or WP_014352265.1 or WP_048832671.1

3. Acyl-CoA dehydrogenase (hexanoyl-CoA), EC 1.3.99.3
   FAD + Hexanoyl-CoA (n-C6:0CoA) <-> FADH2 + Trans-Hex-2-enoyl-CoA  (cytosol)
   Genes: WP_014348835.1 or WP_014349344.1 or WP_014349384.1 or WP_014350761.1 or WP_014352621.1 or WP_014352975.1 or WP_014353505.1 or WP_048833580.1

4. 3-hydroxyacyl-CoA dehydratase (3-hydroxyhexanoyl-CoA), EC 4.2.1.74
   (S)-3-Hydroxyhexanoyl-CoA <-> H2O + Trans-Hex-2-enoyl-CoA  (cytosol)
   Genes: WP_014348687.1 or WP_014348832.1 or WP_014349303.1 or WP_014349387.1 or WP_014350568.1 or WP_014351227.1 or WP_014352638.1 or WP_048832671.1

5. Acyl-CoA dehydrogenase (octanoyl-CoA), EC 1.3.99.3
   FAD + Octanoyl-CoA (n-C8:0CoA) <-> FADH2 + Trans-Oct-2-enoyl-CoA  (cytosol)
   Genes: WP_014348835.1 or WP_014349344.1 or WP_014349384.1 or WP_014350761.1 or WP_014352621.1 or WP_014352975.1 or WP_014353505.1 or WP_048833580.1

6. 3-hydroxyacyl-CoA dehydratase (3-hydroxyoctanoyl-CoA), EC 4.2.1.74
   (S)-3-Hydroxyoctanoyl-CoA <-> H2O + Trans-Oct-2-enoyl-CoA  (cytosol)
   Genes: WP_014348687.1 or WP_014348832.1 or WP_014349303.1 or WP_014349387.1 or WP_014350568.1 or WP_014351227.1 or WP_014352638.1 or WP_048832671.1

7. Acyl-CoA dehydrogenase (dodecanoyl-CoA), EC 1.3.99.3
   Dodecanoyl-CoA (n-C12:0CoA) + FAD -> Trans-Dodec-2-enoyl-CoA + FADH2  (cytosol)
   Genes: WP_014348835.1 or WP_014349344.1 or WP_014349384.1 or WP_014350761.1 or WP_014352621.1 or WP_014352975.1 or WP_014353505.1 or WP_048833580.1

8. 3-hydroxyacyl-CoA dehydratase (3-hydroxydodecanoyl-CoA), EC 4.2.1.74
   (S)-3-Hydroxydodecanoyl-CoA <-> Trans-Dodec-2-enoyl-CoA + H2O  (cytosol)
   Genes: WP_014348687.1 or WP_014348832.1 or WP_014349303.1 or WP_014349387.1 or WP_014350568.1 or WP_014351227.1 or WP_048832671.1

9. Acyl-CoA dehydrogenase (tetradecanoyl-CoA), EC 1.3.99.3
   FAD + Tetradecanoyl-CoA (n-C14:0CoA) <-> FADH2 + Trans-Tetradec-2-enoyl-CoA  (cytosol)
   Genes: WP_014348835.1 or WP_014349344.1 or WP_014349384.1 or WP_014350761.1 or WP_014352621.1 or WP_014352975.1 or WP_014353505.1 or WP_048833580.1

10. 3-cis-2-trans-enoyl-CoA isomerase, EC 5.3.3.8
   Tetradecenoyl-CoA (n-C14:1CoA) <-> Trans-Tetradec-2-enoyl-CoA  (cytosol)
   Genes: WP_014348687.1 or WP_014348832.1 or WP_014349303.1 or WP_014350568.1 or WP_014351227.1 or WP_048832671.1

11. 3-hydroxyacyl-CoA dehydratase (3-hydroxytetradecanoyl-CoA), EC 4.2.1.74
   (S)-3-Hydroxytetradecanoyl-CoA <-> H2O + Trans-Tetradec-2-enoyl-CoA  (cytosol)
   Genes: WP_014348687.1 or WP_014348832.1 or WP_014349303.1 or WP_014349387.1 or WP_014350568.1 or WP_014351227.1 or WP_014352638.1 or WP_048832671.1

12. Acyl-CoA dehydrogenase (octadecanoyl-CoA)
   FAD + Stearoyl-CoA (n-C18:0CoA) <-> FADH2 + Trans-Octadec-2-enoyl-CoA  (cytosol)
   Genes: WP_014348835.1 or WP_014349344.1 or WP_014349384.1 or WP_014350761.1 or WP_014352621.1 or WP_014352975.1 or WP_014353505.1 or WP_048833580.1

13. 3-cis-2-trans-enoyl-CoA isomerase, EC 5.3.3.8
   Octadecenoyl-CoA (n-C18:1CoA) <-> Trans-Octadec-2-enoyl-CoA  (cytosol)
   Genes: WP_014348687.1 or WP_014348832.1 or WP_014349303.1 or WP_014350568.1 or WP_014351227.1 or WP_048832671.1

14. 3-hydroxyacyl-CoA dehydratase (3-hydroxyoctadecanoyl-CoA), EC 4.2.1.134
   (S)-3-Hydroxyoctadecanoyl-CoA <-> H2O + Trans-Octadec-2-enoyl-CoA  (cytosol)
   Genes: WP_014348687.1 or WP_014348832.1 or WP_014349303.1 or WP_014350568.1 or WP_014351227.1 or WP_048832671.1

15. 3-cis-2-trans-enoyl-CoA isomerase, EC 5.3.3.8
   Hexadecenoyl-CoA (n-C16:1CoA) <-> Trans-Hexadec-2-enoyl-CoA  (cytosol)
   Genes: WP_014348687.1 or WP_014348832.1 or WP_014349303.1 or WP_014350568.1 or WP_014351227.1 or WP_048832671.1

16. Acyl-CoA dehydrogenase (hexadecanoyl-CoA), EC 1.3.99.3
   FAD + Palmitoyl-CoA (n-C16:0CoA) <-> FADH2 + Trans-Hexadec-2-enoyl-CoA  (cytosol)
   Genes: WP_014348835.1 or WP_014349344.1 or WP_014349384.1 or WP_014350761.1 or WP_014352621.1 or WP_014352975.1 or WP_014353505.1 or WP_048833580.1

17. 3-hydroxyacyl-CoA dehydratase (3-hydroxyhexadecanoyl-CoA), EC 4.2.1.74
   (S)-3-Hydroxyhexadecanoyl-CoA <-> H2O + Trans-Hexadec-2-enoyl-CoA  (cytosol)
   Genes: WP_014348687.1 or WP_014348832.1 or WP_014349303.1 or WP_014349387.1 or WP_014350568.1 or WP_014351227.1 or WP_014352638.1 or WP_048832671.1

18. Acetyl-CoA C-acetyltransferase, EC 2.3.1.9
   2 Acetyl-CoA <-> Acetoacetyl-CoA + CoA  (cytosol)
   Genes: WP_014349001.1 or WP_014349261.1 or WP_014349424.1 or WP_014350290.1 or WP_014352833.1 or WP_048833279.1 or WP_048833596.1 or WP_086008247.1

19. 3-hydroxyacyl-CoA dehydrogenase (acetoacetyl-CoA), EC 1.1.1.35
   Acetoacetyl-CoA + H+ + NADH <-> (S)-3-Hydroxybutanoyl-CoA + NAD+  (cytosol)
   Genes: WP_014349303.1 or WP_014351813.1

20. 3-hydroxyacyl-CoA dehydrogenase (acetoacetyl-CoA), EC 1.1.1.35
   (S)-3-Hydroxybutanoyl-CoA + NAD+ -> Acetoacetyl-CoA + H+ + NADH  (cytosol)
   Genes: WP_014348381.1 or WP_014349303.1

21. 3-ketoacyl-CoA thiolase, EC 2.3.1.9
   Acetoacetyl-CoA + CoA -> 2 Acetyl-CoA  (cytosol)
   Genes: WP_014349001.1 or WP_014350290.1 or WP_048833596.1

22. Acetyl-CoA C-acyltransferase (butanoyl-CoA) (r), EC 2.3.1.9
   Acetyl-CoA + Butanoyl-CoA <-> 3-Oxohexanoyl-CoA + CoA  (cytosol)
   Genes: WP_014349001.1 or WP_014350290.1 or WP_014352833.1 or WP_048833596.1 or WP_086008247.1

23. 3-hydroxyacyl-CoA dehydrogenase (3-oxohexanoyl-CoA), EC 1.1.1.35
   3-Oxohexanoyl-CoA + H+ + NADH <-> (S)-3-Hydroxyhexanoyl-CoA + NAD+  (cytosol)
   Genes: WP_014349303.1 or WP_014351813.1

24. 3-hydroxyacyl-CoA dehydrogenase (3-oxohexanoyl-CoA), EC 1.1.1.35
   (S)-3-Hydroxyhexanoyl-CoA + NAD+ -> 3-Oxohexanoyl-CoA + H+ + NADH  (cytosol)
   Genes: WP_014348381.1 or WP_014349303.1

25. Acetyl-CoA C-acyltransferase (hexanoyl-CoA) (r), EC 2.3.1.9
   Acetyl-CoA + Hexanoyl-CoA (n-C6:0CoA) <-> 3-Oxooctanoyl-CoA + CoA  (cytosol)
   Genes: WP_014349001.1 or WP_014350290.1 or WP_014352833.1 or WP_048833596.1 or WP_086008247.1

26. 3-hydroxyacyl-CoA dehydrogenase (3-oxooctanoyl-CoA), EC 1.1.1.35
   3-Oxooctanoyl-CoA + H+ + NADH <-> (S)-3-Hydroxyoctanoyl-CoA + NAD+  (cytosol)
   Genes: WP_014349303.1 or WP_014351813.1

27. 3-hydroxyacyl-CoA dehydrogenase (3-oxooctanoyl-CoA), EC 1.1.1.35
   (S)-3-Hydroxyoctanoyl-CoA + NAD+ -> 3-Oxooctanoyl-CoA + H+ + NADH  (cytosol)
   Genes: WP_014348381.1 or WP_014349303.1

28. Acetyl-CoA C-acyltransferase (octanoyl-CoA) (r), EC 2.3.1.9
   Acetyl-CoA + Octanoyl-CoA (n-C8:0CoA) <-> 3-Oxodecanoyl-CoA + CoA  (cytosol)
   Genes: WP_014349001.1 or WP_014350290.1 or WP_014352833.1 or WP_048833596.1 or WP_086008247.1

29. 3-hydroxyacyl-CoA dehydrogenase (3-oxodecanoyl-CoA), EC 1.1.1.35
   3-Oxodecanoyl-CoA + H+ + NADH <-> (S)-3-Hydroxydecanoyl-CoA + NAD+  (cytosol)
   Genes: WP_014349303.1 or WP_014351813.1

30. 3-hydroxyacyl-CoA dehydratase (3-hydroxydecanoyl-CoA), EC 4.2.1.74
   (S)-3-Hydroxydecanoyl-CoA <-> Trans-Dec-2-enoyl-CoA + H2O  (cytosol)
   Genes: WP_014348687.1 or WP_014348832.1 or WP_014349303.1 or WP_014349387.1 or WP_014350568.1 or WP_014351227.1 or WP_014352638.1 or WP_048832671.1

31. Acyl-CoA dehydrogenase (decanoyl-CoA), EC 1.3.99.3
   Decanoyl-CoA (n-C10:0CoA) + FAD <-> Trans-Dec-2-enoyl-CoA + FADH2  (cytosol)
   Genes: WP_014348835.1 or WP_014349344.1 or WP_014349384.1 or WP_014350761.1 or WP_014352621.1 or WP_014352975.1 or WP_014353505.1 or WP_048833580.1

32. 3-hydroxyacyl-CoA dehydrogenase (3-oxodecanoyl-CoA), EC 1.1.1.35
   (S)-3-Hydroxydecanoyl-CoA + NAD+ -> 3-Oxodecanoyl-CoA + H+ + NADH  (cytosol)
   Genes: WP_014348381.1 or WP_014349303.1

33. Acetyl-CoA C-acyltransferase (dodecanoyl-CoA) (r), EC 2.3.1.9
   Acetyl-CoA + Dodecanoyl-CoA (n-C12:0CoA) <-> 3-Oxotetradecanoyl-CoA + CoA  (cytosol)
   Genes: WP_014349001.1 or WP_014350290.1 or WP_014352833.1 or WP_048833596.1 or WP_086008247.1

34. 3-hydroxyacyl-CoA dehydrogenase (3-oxotetradecanoyl-CoA), EC 1.1.1.35
   3-Oxotetradecanoyl-CoA + H+ + NADH <-> (S)-3-Hydroxytetradecanoyl-CoA + NAD+  (cytosol)
   Genes: WP_014349303.1 or WP_014351813.1

35. 3-hydroxyacyl-CoA dehydrogenase (3-oxotetradecanoyl-CoA), EC 1.1.1.35
   (S)-3-Hydroxytetradecanoyl-CoA + NAD+ -> 3-Oxotetradecanoyl-CoA + H+ + NADH  (cytosol)
   Genes: WP_014348381.1 or WP_014349303.1

36. Acetyl-CoA C-acyltransferase (tetradecanoyl-CoA) (r), EC 2.3.1.9
   Acetyl-CoA + Tetradecanoyl-CoA (n-C14:0CoA) <-> 3-Oxohexadecanoyl-CoA + CoA  (cytosol)
   Genes: WP_014349001.1 or WP_014350290.1 or WP_014352833.1 or WP_048833596.1 or WP_086008247.1

37. 3-hydroxyacyl-CoA dehydrogenase (3-oxohexadecanoyl-CoA), EC 1.1.1.35
   3-Oxohexadecanoyl-CoA + H+ + NADH <-> (S)-3-Hydroxyhexadecanoyl-CoA + NAD+  (cytosol)
   Genes: WP_014349303.1 or WP_014351813.1

38. 3-hydroxyacyl-CoA dehydrogenase (3-oxohexadecanoyl-CoA), EC 1.1.1.35
   (S)-3-Hydroxyhexadecanoyl-CoA + NAD+ -> 3-Oxohexadecanoyl-CoA + H+ + NADH  (cytosol)
   Genes: WP_014348381.1 or WP_014349303.1

39. Acetyl-CoA acyltransferase (hexadecanoyl-CoA), (r)
   3-Oxooctadecanoyl-CoA + CoA <-> Acetyl-CoA + Palmitoyl-CoA (n-C16:0CoA)  (cytosol)
   Genes: WP_014349001.1 or WP_014350290.1 or WP_048833596.1 or WP_086008247.1

40. Acetyl-CoA carboxylase, EC 6.4.1.2
   Acetyl-CoA + ATP + Bicarbonate -> ADP + H+ + Malonyl-CoA + Phosphate  (cytosol)
   Genes: WP_014348974.1 and WP_048832888.1

41. Malonyl-CoA-ACP transacylase, EC 2.3.1.86
   Acyl carrier protein + Malonyl-CoA <-> CoA + Malonyl-[acyl-carrier protein]  (cytosol)
   Genes: WP_014352327.1 or C5B73_RS27485 [WP_036534944_1] or (acpM [WP_014349925_1] and WP_014352327.1)

42. Beta-ketoacyl-ACP synthase, EC 2.3.1.86
   Acetyl-ACP + H+ + Malonyl-[acyl-carrier protein] -> Acyl carrier protein + Acetoacetyl-ACP + CO2  (cytosol)
   Genes: WP_014352332.1 or WP_014352336.1 or WP_014353574.1

43. Acetyl-CoA ACP transacylase, EC 2.3.1.86
   Acyl carrier protein + Acetyl-CoA <-> Acetyl-ACP + CoA  (cytosol)
   Genes: WP_014352332.1 or WP_014352336.1

44. Beta-ketoacyl-ACP synthase (2), EC 2.3.1.180
   Acetyl-CoA + H+ + Malonyl-[acyl-carrier protein] -> Acetoacetyl-ACP + CO2 + CoA  (cytosol)
   Genes: WP_014352332.1 or WP_014352336.1

45. 3-hydroxy-myristoyl-ACP synthesis
   Dodecanoyl-ACP (n-C12:0ACP) + 2 H+ + Malonyl-[acyl-carrier protein] + NADPH -> (R)-3-Hydroxytetradecanoyl-[acyl-carrier protein] + Acyl carrier protein + CO2 + NADP+  (cytosol)
   Genes: WP_014349962.1 and WP_014352332.1

46. Malonyl-ACP decarboxylase, EC 4.1.1.87
   H+ + Malonyl-[acyl-carrier protein] -> Acetyl-ACP + CO2  (cytosol)
   Genes: WP_014352332.1 or WP_014352336.1

47. Acetyl-CoA C-acyltransferase (decanoyl-CoA) (r), EC 2.3.1.9
   3-Oxododecanoyl-CoA + CoA -> Acetyl-CoA + Decanoyl-CoA (n-C10:0CoA)  (cytosol)
   Genes: WP_014349001.1 or WP_014350290.1 or WP_014352833.1 or WP_048833596.1 or WP_086008247.1

48. 3-hydroxyacyl-CoA dehydrogenase (3-oxododecanoyl-CoA), EC 1.1.1.35
   3-Oxododecanoyl-CoA + H+ + NADH <-> (S)-3-Hydroxydodecanoyl-CoA + NAD+  (cytosol)
   Genes: WP_014349303.1 or WP_014351813.1

49. 3-hydroxyacyl-CoA dehydrogenase (3-oxododecanoyl-CoA), EC 1.1.1.35
   (S)-3-Hydroxydodecanoyl-CoA + NAD+ -> 3-Oxododecanoyl-CoA + H+ + NADH  (cytosol)
   Genes: WP_014348381.1 or WP_014349303.1

50. 3-hydroxyacyl-CoA dehydrogenase (3-oxooctadecanoyl-CoA), peroxisomal, EC 1.1.1.35
   3-Oxooctadecanoyl-CoA + H+ + NADH <-> (S)-3-Hydroxyoctadecanoyl-CoA + NAD+  (cytosol)
   Genes: WP_014349303.1 or WP_014351813.1

51. 3-hydroxyacyl-CoA dehydrogenase (3-oxooctadecanoyl-CoA), EC 1.1.1.35
   (S)-3-Hydroxyoctadecanoyl-CoA + NAD+ -> 3-Oxooctadecanoyl-CoA + H+ + NADH  (cytosol)
   Genes: WP_014349303.1